Nucleotide excision repair - Vagococcus luciliae
KEGG pathway vlc03420
Organism: Vagococcus luciliae (Prokaryotes > Bacteria > Bacilli > Vagococcus)
Projected from a reference pathway through KEGG orthologs, so not all of it need apply to this organism.
Class: Genetic Information Processing > Replication and repair

Nucleotide excision repair (NER) is a mechanism to recognize and repair bulky DNA damage caused by compounds, environmental carcinogens, and exposure to UV-light. In humans hereditary defects in the NER pathway are linked to at least three diseases: xeroderma pigmentosum (XP), Cockayne syndrome (CS), and trichothiodystrophy (TTD). The repair of damaged DNA involves at least 30 polypeptides within two different sub-pathways of NER known as transcription-coupled repair (TCR-NER) and global genome repair (GGR-NER). TCR refers to the expedited repair of lesions located in the actively transcribed strand of genes by RNA polymerase II (RNAP II). In GGR-NER the first step of damage recognition involves XPC-hHR23B complex together with XPE complex (in prokaryotes, uvrAB complex). The following steps of GGR-NER and TCR-NER are similar.

Genes:
mfd (G314FT_04150): Transcription-repair-coupling factor [K03723; EC 5.6.2.4]
uvrA (G314FT_18490): UvrABC system protein A [K03701]
uvrB_2 (G314FT_18500): UvrABC system protein B [K03702]
uvrC (G314FT_01230): UvrABC system protein C [K03703]
helD (G314FT_11450): DNA helicase IV [K03657; EC 5.6.2.4]
pcrA (G314FT_14580): ATP-dependent DNA helicase PcrA [K03657; EC 5.6.2.4]
polA (G314FT_15510): DNA polymerase I [K02335; EC 2.7.7.7]
ligA (G314FT_14590): DNA ligase [K01972; EC 6.5.1.2]
